Lysine biosynthesis in Candidatus Arsenophonus lipoptenae CB

Genome GCF_001534665.1 (Gammaproteobacteria); 7 of 12 orthologous groups present.

- MetL1, Aspartate kinase (COG0527; EC 2.7.2.4): AUT07_RS01630 (WP_066283339.1, 460 aa)
- Asd, Aspartate-semialdehyde dehydrogenase (COG0136; EC 1.2.1.11): AUT07_RS01760 (WP_066283399.1, 366 aa)
- DapA, 4-hydroxy-tetrahydrodipicolinate synthase (COG0329; EC 4.3.3.7): AUT07_RS02880 (WP_066283897.1, 300 aa)
- DapB, 4-hydroxy-tetrahydrodipicolinate reductase (COG0289; EC 1.17.1.8): AUT07_RS01305 (WP_066283148.1, 268 aa)
- DapD, Tetrahydrodipicolinate N-succinyltransferase (COG2171; EC 2.3.1.117): AUT07_RS01545 (WP_066283281.1, 276 aa)
- DapF, Diaminopimelate epimerase (COG0253; EC 5.1.1.7): AUT07_RS02965 (WP_066283943.1, 274 aa)
- LysX, LysW-2-aminoadipate ligase (COG0189; EC 6.3.2.43): AUT07_RS00810 (WP_236860974.1, 318 aa)
Not found in this genome: AbgB (COG1473), LysA (COG0019), ARO8 (COG1167), Lys2b (COG3320), Saccharopine reductase (COG1748)
